Pyrimidine salvage in Caloramator E03

Genome GCF_006016075.1 (Clostridia); 9 of 11 orthologous groups present.

- Cdd, Cytidine deaminase (COG0295; EC 3.5.4.5): FDN13_RS01080 (WP_138978485.1, 132 aa)
- SsnA, Cytosine deaminase (COG0402; EC 3.5.4.1): FDN13_RS05715 (WP_138979317.1, 428 aa), FDN13_RS07870 (WP_138979697.1, 428 aa), FDN13_RS07925 (WP_138979708.1, 456 aa)
- Upp, Uracil phosphoribosyltransferase (COG0035; EC 2.4.2.9): FDN13_RS06480 (WP_243120294.1, 210 aa)
- PyrR, Uracil phosphoribosyltransferase (COG2065; EC 2.4.2.9): FDN13_RS01930 (WP_138978631.1, 179 aa)
- Udk, Uridine kinase (COG0572; EC 2.7.1.48): FDN13_RS02835 (WP_138978805.1, 211 aa), FDN13_RS13405 (WP_138980857.1, 552 aa)
- DeoA, Thymidine phosphorylase (COG0213; EC 2.4.2.4): FDN13_RS02575 (WP_138978757.1, 441 aa)
- NrdA, Ribonucleotide reductase alpha subunit (COG0209; EC 1.17.4.1): FDN13_RS08795 (WP_138979849.1, 1125 aa)
- Tdk, Thymidine kinase (COG1435; EC 2.7.1.21): FDN13_RS06540 (WP_138979472.1, 203 aa)
- URH1, Pyrimidine-specific ribonucleoside hydrolase (COG1957; EC 3.2.2.8): FDN13_RS05855 (WP_138979342.1, 292 aa)
Not found in this genome: NrdB (COG0208), Udp (COG2820)
